D-xylose degradation in Bipolaris zeicola 26-R-13

Class: Carbohydrate metabolism. Proteins placed by automatic annotation (unreviewed entries).

Other members. Genes: COCCADRAFT_7101 (W6YHY2)
